Organism: Gallus gallus

Inferred computationally, by protein orthology, from the curated human pathway; names of forms and residue numbers follow that pathway's proteins.

Steps, following the curated links (steps without a link are placed after those that make their inputs):

(1) BRAP binds RAS:GTP
Equation: BRAP [cytosol] + p21 RAS:GTP [plasma membrane] => p21 RAS:GTP:BRAP [plasma membrane]
Where:
  p21 RAS:GTP = complex of mature p21 RAS, GTP
  mature p21 RAS = any of S-Farn-Me PalmS NRAS, S-Farn-Me-2xPalmS HRAS
  S-Farn-Me PalmS NRAS: with S-farnesyl-L-cysteine methyl ester at 186, S-palmitoyl-L-cysteine at 181
  S-Farn-Me-2xPalmS HRAS: with S-farnesyl-L-cysteine methyl ester at 186, S-palmitoyl-L-cysteine at 181, S-palmitoyl-L-cysteine at 184
  p21 RAS:GTP:BRAP = complex of BRAP, p21 RAS:GTP
References, PMID: 19091743, 23105109, 14724641, 18332145
Leads to: step 2

(2) BRAP autoubiquitinates
Equation: ubiquitin [cytosol] + p21 RAS:GTP:BRAP [plasma membrane] => p21 RAS:GTP:ub-BRAP [plasma membrane]
Enzyme or catalyst: p21 RAS:GTP:BRAP [plasma membrane], ubiquitin protein ligase activity (active unit: BRAP) (EC 2.3.2.-)
Where:
  ubiquitin = any of UBA52(1-76), ubiquitin (RPS27A), RPS27A(1-76)
  p21 RAS:GTP:ub-BRAP = complex of p21 RAS:GTP, BRAP {ubiquitinylated lysine}
References, PMID: 19091743, 14724641, 18332145

(3) PTPN3 binds p-T183,Y185 MAPK12
Equation: PTPN3 + p-T183,Y185-MAPK12 => PTPN3:p-T183,Y185-MAPK12
Compartment: cytosol
Where:
  p-T183,Y185-MAPK12: with O-phospho-L-threonine at 183, O-phospho-L-threonine at 185
  PTPN3:p-T183,Y185-MAPK12 = complex of PTPN3, p-T183,Y185-MAPK12
References, PMID: 25314968, 20332238, 15851477
Leads to: step 4

(4) PTPN3 dephosphorylates MAPK12
Equation: 2 H2O + PTPN3:p-T183,Y185-MAPK12 => MAPK12 + 2 Pi + PTPN3
Compartment: cytosol
Enzyme or catalyst: PTPN3:p-T183,Y185-MAPK12, protein tyrosine phosphatase activity (active unit: PTPN3) (EC 3.1.3.48)
References, PMID: 25314968, 20332238, 15851477

(5) MAPK12 phosphorylates PTPN3
Equation: ATP + PTPN3:p-T183,Y185-MAPK12 => ADP + p-S459 PTPN3:p-T183,Y185-MAPK12
Compartment: cytosol
Enzyme or catalyst: PTPN3:p-T183,Y185-MAPK12, protein serine/threonine kinase activity (active unit: MAPK12) (EC 2.7.11.-)
Where:
  p-S459 PTPN3:p-T183,Y185-MAPK12 = complex of p-S459 PTPN3, p-T183,Y185-MAPK12
  p-S459 PTPN3: with O-phospho-L-serine at 459
References, PMID: 25314968, 20332238, 22730326, 15851477

(6) Nuclear DUSPs dephosphorylate MAPKs
Equation: H2O [cytosol] + p-T,Y MAPK monomers and dimers [nucleoplasm] => MAPK monomers and dimers [nucleoplasm] + Pi [nucleoplasm]
Enzyme or catalyst: nuclear MAPK DUSPs [nucleoplasm], protein tyrosine/serine/threonine phosphatase activity (EC 3.1.3)
Where:
  p-T,Y MAPK monomers and dimers = any of p-Y185,Y187 MAPK1 dimer, phospho-MAPK3
  p-Y185,Y187 MAPK1 dimer = complex of 2 phospho-MAPK3
  phospho-MAPK3: with O-phospho-L-threonine at 185, O4'-phospho-L-tyrosine at 187
  MAPK monomers and dimers = any of MAPK3, MAPK1 dimer
  MAPK1 dimer = complex of 2 MAPK3
  nuclear MAPK DUSPs = any of DUSP5, DUSP1, DUSP4(1-394), DUSP8, DUSP10, DUSP16
References, PMID: 17208316, 20463170, 22569528
Follows, from another pathway: Phosphorylated MAPKs translocate into the nucleus

(7) BRAP binds KSR1:MARK3
Equation: BRAP + KSR1:MARK3 => BRAP:KSR1:MARK3
Compartment: cytosol
Where:
  KSR1:MARK3 = complex of MARK3, KSR1
  BRAP:KSR1:MARK3 = complex of BRAP, KSR1:MARK3
References, PMID: 19091743, 14724641, 18332145

(8) Cytosolic DUSPs dephosphorylate MAPKs
Equation: H2O + p-T,Y MAPK monomers and dimers => MAPK monomers and dimers + Pi
Compartment: cytosol
Enzyme or catalyst: cytosolic MAPK DUSPs, protein tyrosine/serine/threonine phosphatase activity (EC 3.1.3)
Where:
  cytosolic MAPK DUSPs = any of MKP3(1-381), DUSP7 (RCJMB04_38f16), DUSP16, DUSP10, DUSP8
References, PMID: 17208316, 20463170, 22569528
Follows, from another pathway: p-T,Y MAPKs dimerize

(9) PAQR3 binds inactive RAFs
Equation: inactive RAFs [cytosol] + PAQR3 [Golgi membrane] => PAQR3:inactive RAFs [Golgi membrane]
Where:
  inactive RAFs = any of p-S259,S621-RAF1, p-S365,S446,S729 BRAF
  p-S259,S621-RAF1: with O-phospho-L-serine at 259, O-phospho-L-serine at 621
  p-S365,S446,S729 BRAF: with O-phospho-L-serine at 365, O-phospho-L-serine at 446, O-phospho-L-serine at 729
  PAQR3:inactive RAFs = complex of inactive RAFs, PAQR3
References, PMID: 17724343, 18547165, 18515281

(10) PEBP1 binds activated RAF1
Equation: p21RAS:GTP:activated RAF1 homo/heterodimer [plasma membrane] + PEBP1 [cytosol] => p21 RAS:GTP:activated RAF1 homo/heterodimer:PEBP1 [plasma membrane]
Where:
  p21RAS:GTP:activated RAF1 homo/heterodimer = complex of YWHAB dimer, p21 RAS:GTP, 'activator' RAFs, p-S338,Y341,T491,S494,S621 RAF1
  YWHAB dimer = complex of 2 YWHAB
  'activator' RAFs = any of p-S446,S729-BRAF, p-S338,Y341,T491,S494,S621 RAF1, p-S446,T599,S602,S729 BRAF, phospho-KSR1 {O-phospho-L-serine at 311, O4'-phospho-L-tyrosine at 602}
  p-S446,S729-BRAF: with O-phospho-L-serine at 446, O-phospho-L-serine at 729
  p-S338,Y341,T491,S494,S621 RAF1: with O-phospho-L-serine at 621, O4'-phospho-L-tyrosine at 341, O-phospho-L-serine at 338, O-phospho-L-threonine at 491, O-phospho-L-serine at 494
  p-S446,T599,S602,S729 BRAF: with O-phospho-L-serine at 446, O-phospho-L-serine at 729, O-phospho-L-threonine at 599, O-phospho-L-serine at 602
  p21 RAS:GTP:activated RAF1 homo/heterodimer:PEBP1 = complex of p21RAS:GTP:activated RAF1 homo/heterodimer, PEBP1
References, PMID: 19158341, 10490027, 10757792, 25597358, 17097642, 18294816

Genes (sub-pathways included) (23): BRAF, BRAP, DUSP1, DUSP10, DUSP16, DUSP4, DUSP5, DUSP8, HRAS, KSR1, MAPK12, MAPK3, MARK3, MKP3, NRAS, PAQR3, PEBP1, PTPN3, RAF1, RCJMB04_38f16, RPS27A, UBA52, YWHAB

Pathway: Negative regulation of MAPK pathway
Reactome R-GGA-5675221

Parent pathway: RAF/MAP kinase cascade
Contains the pathways:
- Negative feedback regulation of MAPK pathway

References, PMID: 21779496, 15664191, 19158341, 16892053, 17496916, 19219045, 23443682